One subsystem of phaeogem Pelvetia canaliculata, a genome-scale metabolic model of Pelvetia canaliculata: 4 reactions and 5 genes.

1. 2-Methyl-3-phytyl-1,4-naphthoquinone:oxidized-dithiothreitol
   vitamin K 2,3-epoxide + a protein with reduced L-cysteine residues -> phylloquinone + H2O + a protein with a disulfide bond  (cytosol)
   Genes: predicted_F_serratus_M_contig601_16675_1_vs_P-canaliculata_contig11223

2. RXN-19671
   NAD(P)H + phylloquinone + H+ -> NAD(P)+ + phylloquinol  (cytosol)
   Genes: (P_canaliculata_contig4072_15926_1) or (P_canaliculata_contig19324_9708_1) or (P_canaliculata_contig14754_5999_1)

3. gamma-glutamyl carboxylase
   CO2 + a [protein]-α-L-glutamate + phylloquinol + dioxygen -> a [protein] 4-carboxy-L-glutamate + vitamin K 2,3-epoxide + H+ + H2O  (cytosol)
   Genes: P_canaliculata_contig14283_5494_1

4. RXN-19672
   phylloquinone + a protein with reduced L-cysteine residues -> phylloquinol + a protein with a disulfide bond  (cytosol)
   Genes: predicted_F_serratus_M_contig601_16675_1_vs_P-canaliculata_contig11223

Subsystem: vitamin K-epoxide cycle